Pathway: Naphthalene degradation - Botrimarina mediterranea
KEGG pathway bmei00626
Organism: Botrimarina mediterranea (Prokaryotes > Bacteria > Planctomycetota > Botrimarina)
The steps and any description are KEGG's general ones. This genome's genes are matched to them by orthology.
Class: Metabolism > Xenobiotics biodegradation and metabolism

## Reactions
- 1-Hydroxymethylnaphthalene => 1-Naphthaldehyde. 1-Hydroxymethylnaphthalene + NAD+ <=> 1-Naphthaldehyde + NADH + H+ (R06917, EC 1.1.1.1). Catalysed by alcohol dehydrogenase: adhT (Spa11_07910).
- (2-Naphthyl)methanol => 2-Naphthaldehyde. (2-Naphthyl)methanol + NAD+ <=> 2-Naphthaldehyde + NADH + H+ (R06927, EC 1.1.1.1). Catalysed by alcohol dehydrogenase: adhT.
